Pathway: Ribosome - Petrimonas sp. IBARAKI
KEGG pathway pet03010
Organism: Petrimonas sp. IBARAKI (Prokaryotes > Bacteria > Bacteroidota > Petrimonas)
Projected from a reference pathway through KEGG orthologs, so not all of it need apply to this organism.
Only part of this genome's gene assignments is listed here.
Class: Genetic Information Processing > Translation

[Genes]
PEIBARAKI_6405: 50S ribosomal protein L1 [K02863]
PEIBARAKI_6239: ribosomal protein L22 [K02890]
PEIBARAKI_6233: ribosomal protein L24 [K02895]
PEIBARAKI_4307: 50S ribosomal protein L25 [K02897]
PEIBARAKI_6236: 50S ribosomal protein L29 [K02904]
PEIBARAKI_5880: 30S ribosomal protein S16 [K02959]
PEIBARAKI_6238: 30S ribosomal protein S3 [K02982]
PEIBARAKI_6230: 30S ribosomal protein S8 [K02994]
